MapMan bin: Lipid metabolism > fatty acid biosynthesis > acetyl-CoA carboxylation > polymeric acetyl-CoA carboxylase complex > BC-BCCP-BADC subcomplex > biotin carboxylase subunit (BC)
Species: Calamus simplicifolius
Database: MapMan bin assignment (PLAZA 5.0)
Identifier: 5.1.3.2.3.1
Parent bin: Lipid metabolism > fatty acid biosynthesis > acetyl-CoA carboxylation > polymeric acetyl-CoA carboxylase complex > BC-BCCP-BADC subcomplex

Genes assigned to this bin (3):
- CALSI_Maker00013418
- CALSI_Maker00035338
- CALSI_Maker00039541
